Protein lipoylation via endogenous pathway in Leeia aquatica

Class: Protein modification. Proteins placed by automatic annotation (unreviewed entries).

Sub-pathway: protein N(6)-(lipoyl)lysine from octanoyl-[acyl-carrier-protein]
Step 1 of 2: lipoyl(octanoyl) transferase (EC 2.3.1.181). Genes: lipB (HF682_08965, A0A847SDN4)
  octanoyl-[ACP] + L-lysyl-[protein] = N(6)-octanoyl-L-lysyl-[protein] + holo-[ACP] + H(+) [RHEA:17665]
Step 2 of 2: lipoyl synthase (EC 2.8.1.8). Genes: lipA (HF682_08975, A0A847RVT3)
  [[Fe-S] cluster scaffold protein carrying a second [4Fe-4S](2+) cluster] + N(6)-octanoyl-L-lysyl-[protein] + 2 oxidized [2Fe-2S]-[ferredoxin] + 2 S-adenosyl-L-methionine + 4 H(+) = [[Fe-S] cluster scaffold protein] + N(6)-[(R)-dihydrolipoyl]-L-lysyl-[protein] + 4 Fe(3+) + 2 hydrogen sulfide + 2 5'-deoxyadenosine + 2 L-methionine + 2 reduced [2Fe-2S]-[ferredoxin] [RHEA:16585]
